# Nucleotide excision repair - Pediculus humanus corporis (human body louse)
KEGG pathway phu03420
Organism: Pediculus humanus corporis (human body louse) (Eukaryotes > Animals > Insects > other Insecta)
Derived from the reference map by orthology, which does not show that the pathway is active here.
Class: Genetic Information Processing > Replication and repair

Nucleotide excision repair (NER) is a mechanism to recognize and repair bulky DNA damage caused by compounds, environmental carcinogens, and exposure to UV-light. In humans hereditary defects in the NER pathway are linked to at least three diseases: xeroderma pigmentosum (XP), Cockayne syndrome (CS), and trichothiodystrophy (TTD). The repair of damaged DNA involves at least 30 polypeptides within two different sub-pathways of NER known as transcription-coupled repair (TCR-NER) and global genome repair (GGR-NER). TCR refers to the expedited repair of lesions located in the actively transcribed strand of genes by RNA polymerase II (RNAP II). In GGR-NER the first step of damage recognition involves XPC-hHR23B complex together with XPE complex (in prokaryotes, uvrAB complex). The following steps of GGR-NER and TCR-NER are similar.

## Genes
- Phum_PHUM087130: RING-box protein 1A, putative [K03868; EC 2.3.2.32]
- Phum_PHUM613890: Cullin-4A, putative [K10609]
- Phum_PHUM237350: DNA damage-binding protein, putative [K10610]
- Phum_PHUM473480: DNA damage-binding protein, putative [K10140]
- Phum_PHUM467580: DNA repair protein xp-C / rad4, putative [K10838]
- Phum_PHUM577750: uv excision repair protein rad23, putative [K10839]
- Phum_PHUM419860: DNA excision repair protein ERCC-8, putative [K10570]
- Phum_PHUM233530: DNA repair and recombination protein RAD26, putative [K10841]
- Phum_PHUM027860: DNA double-strand break repair Rad50 ATPase, putative [K23720]
- Phum_PHUM268230: hypothetical protein [K03006; EC 2.7.7.6]
- Phum_PHUM204950: DNA-directed RNA polymerase II 135 kDa polypeptide, putative [K03010; EC 2.7.7.6]
- Phum_PHUM249080: DNA-directed RNA polymerase II 33 kDa polypeptide, putative [K03011]
- Phum_PHUM414840: DNA-directed RNA polymerase II 23 kDa polypeptide, putative [K03013]
- Phum_PHUM150050: DNA-directed RNA polymerases I, II, and III 14.4 kDa polypeptide, putative [K03014]
- Phum_PHUM180020: DNA-directed RNA polymerases I, II, and III 17.1 kDa polypeptide, putative [K03016]
- Phum_PHUM569720: DNA-directed RNA polymerase II 15.1 kDa polypeptide, putative [K03017]
- Phum_PHUM290480: DNA-directed RNA polymerases I, II, and III 7.0 kDa polypeptide, putative [K03009]
- Phum_PHUM011520: DNA-directed RNA polymerase II subunit J, putative [K03008]
- Phum_PHUM399490: mitogen-activated protein kinase ERK-A, putative [K02202; EC 2.7.11.22, 2.7.11.23]
- Phum_PHUM037380: CDK-activating kinase assembly factor MAT1, putative [K10842]
- Phum_PHUM009100: cyclin H, putative [K06634]
- Phum_PHUM087570: DNA excision repair protein haywire, putative [K10843; EC 5.6.2.4]
- Phum_PHUM583990: TFIIH basal transcription factor complex helicase subunit, putative [K10844; EC 5.6.2.3]
- Phum_PHUM268950: TFIIH basal transcription factor complex TTD-A subunit, putative [K10845]
- Phum_PHUM086680: TFIIH basal transcription factor complex subunit, putative [K03141]
- Phum_PHUM169850: TFIIH basal transcription factor complex p44 subunit, putative [K03142]
- Phum_PHUM518520: TFIIH basal transcription factor complex p52 subunit, putative [K03144]
- Phum_PHUM462880: DNA excision repair protein, putative [K10846]
- Phum_PHUM505840: DNA-repair protein, putative [K10847]
- Phum_PHUM459200: Replication protein A 70 kDa DNA-binding subunit, putative [K07466]
- Phum_PHUM249390: Replication protein A 32 kDa subunit, putative [K10739]
- Phum_PHUM450600: Replication protein A 14 kDa subunit, putative [K10740]
- Phum_PHUM489110: protein mei-9, putative [K10848; EC 3.1.-.-]
- Phum_PHUM004550: DNA excision repair protein ERCC-1, putative [K10849]
- Phum_PHUM453000: DNA polymerase delta catalytic subunit, putative [K02327; EC 2.7.7.7]
- Phum_PHUM566820: DNA polymerase delta small subunit, putative [K02328]
- Phum_PHUM528650: DNA polymerase subunit delta, putative [K03504]
- Phum_PHUM420020: DNA polymerase epsilon, catalytic subunit A, putative [K02324; EC 2.7.7.7]
- Phum_PHUM361790: DNA polymerase epsilon subunit, putative [K02325; EC 2.7.7.7]
- Phum_PHUM474950: DNA polymerase epsilon subunit, putative [K02326; EC 2.7.7.7]
- Phum_PHUM117310: DNA polymerase epsilon subunit, putative [K03506; EC 2.7.7.7]
- Phum_PHUM372290: Proliferating cell nuclear antigen, putative [K04802]
- Phum_PHUM268450: Replication factor C subunit, putative [K10754]
- Phum_PHUM591570: Replication factor C subunit, putative [K10755]
- Phum_PHUM237330: Replication factor C subunit, putative [K10755]
- Phum_PHUM253510: Replication factor C subunit, putative [K10756]
- Phum_PHUM473490: Replication factor C subunit, putative [K10756]
